Pathway: Phosphotransferase system (PTS) - Pantoea vagans C9-1
KEGG pathway pva02060
Organism: Pantoea vagans C9-1 (Prokaryotes > Bacteria > Enterobacteria > Pantoea)
Genes are placed on KEGG's reference pathway by orthology. The organism may not use every step.
Class: Environmental Information Processing > Membrane transport

The phosphoenolpyruvate (PEP)-dependent phosphotransferase system (PTS) is a major mechanism used by bacteria for uptake of carbohydrates, particularly hexoses, hexitols, and disaccharides, where the source of energy is from PEP. The PTS consists of two general components, enzyme I (EI) and histidine phosphocarrier protein (HPr), and of membrane-bound sugar specific permeases (enzymes II). Each enzyme II (EII) complex consists of one or two hydrophobic integral membrane domains (domains C and D) and two hydrophilic domains (domains A and B). EII complexes may exist as distinct proteins or as a single multidomain protein. The PTS catalyzes the uptake of carbohydrates and their conversion into their respective phosphoesters during transport. There are four successive phosphoryl transfers in the PTS. Initial autophosphorylation of EI, using PEP as a substrate, is followed by transfer of the phosphoryl group from EI to HPr. EIIA catalyzes the self-phosphoryl transfer from HPr after which the phosphoryl group is transferred to histidine or cysteine residues of EIIB. The sugar is transported through the membrane-bound EIIC and is phosphorylated by the appropriate sugar-specific EIIB.

[Interactions and regulation (reference wiring, genes placed by orthology)]
  ptsI activates ptsH by phosphorylation.
  ptsH activates the complex of crr + ptsG, nagE, the complex of malX + crr, scrA, bglF, the complex of ascF + crr, crr, the complex of yfeV + crr, mtlA, the complex of manZ + manY + manX, the complex of srlE1/srlE3 + srlB1/srlB3 + srlA1/srlA3 and the complex of ptxc1/ptxC + ptxa1/ptxA + ptxB by phosphorylation.
  The complex of crr + ptsG is linked to D-Glucose 6-phosphate (relation type not given).
  The complex of manZ + manY + manX is linked to D-Mannose 6-phosphate (relation type not given).
  nagE is linked to N-Acetyl-D-glucosamine 6-phosphate (relation type not given).
  The complex of malX + crr is linked to Maltose 6'-phosphate/D-Glucose 6-phosphate (relation type not given).
  bglF is linked to Arbutin 6-phosphate/Salicin 6-phosphate (relation type not given).
  scrA is linked to Sucrose 6-phosphate (relation type not given).
  The complex of ascF + crr is linked to Arbutin 6-phosphate/Salicin 6-phosphate/6-Phospho-beta-D-glucosyl-(1,4)-D-glucose (relation type not given).
  The complex of yfeV + crr is linked to N-Acetylmuramic acid 6-phosphate (relation type not given).
  crr is linked to alpha,alpha'-Trehalose 6-phosphate (relation type not given).
  The complex of srlE1/srlE3 + srlB1/srlB3 + srlA1/srlA3 is linked to Sorbitol 6-phosphate (relation type not given).
  mtlA is linked to D-Mannitol 1-phosphate (relation type not given).
  The complex of ptxc1/ptxC + ptxa1/ptxA + ptxB is linked to L-Ascorbate 6-phosphate (relation type not given).
  ptsI activates fruB/ptsH by phosphorylation.
  fruB/ptsH activates fruA/ptxBC/ptxa3 by phosphorylation.
  D-Glucose is linked to the complex of crr + ptsG (relation type not given).
  D-Mannose is linked to the complex of manZ + manY + manX (relation type not given).
  fruK is linked to beta-D-Fructose 1,6-bisphosphate (relation type not given).
  N-Acetyl-D-glucosamine is linked to nagE (relation type not given).
  Maltose/D-Glucose is linked to the complex of malX + crr (relation type not given).
  ptsP activates ptsO by phosphorylation.
  ptsO activates ptsN by phosphorylation.
  Sucrose is linked to scrA (relation type not given).
  Arbutin/Salicin is linked to bglF (relation type not given).
  Arbutin/Salicin/Cellobiose is linked to the complex of ascF + crr (relation type not given).
  Nitrogen is linked to ptsN (relation type not given).
  alpha,alpha-Trehalose is linked to crr (relation type not given).
  N-Acetylmuramate is linked to the complex of yfeV + crr (relation type not given).
  D-Sorbitol is linked to the complex of srlE1/srlE3 + srlB1/srlB3 + srlA1/srlA3 (relation type not given).
  Mannitol is linked to mtlA (relation type not given).
  Ascorbate is linked to the complex of ptxc1/ptxC + ptxa1/ptxA + ptxB (relation type not given).

[Genes]
  ptsI (Pvag_2204): phosphoenolpyruvate-protein phosphotransferase [K08483; EC 2.7.3.9]
  ptsH (Pvag_2203): Phosphocarrier protein HPr [K02784]
  crr (Pvag_2205): PTS system, glucose-specific IIA component [K02777; EC 2.7.1.-]
  ptsG (Pvag_0902): PTS system, glucose-specific IIBC component [K02779; EC 2.7.1.199]
  nagE (Pvag_0521): pts system, N-acetylglucosamine-specific IIABC component [K02804; EC 2.7.1.193]
  malX (Pvag_1476): PTS system, maltose and glucose-specific II ABC [K02791; EC 2.7.1.199, 2.7.1.208]
  scrA (Pvag_pPag10154): PTS system, sucrose-specific IIBC component [K02810; EC 2.7.1.211]
  bglF (Pvag_pPag30319): PTS system, beta-glucoside-specific IIABC component [K02757; EC 2.7.1.-]
  ascF (Pvag_pPag30436): PTS system, beta-glucoside-specific IIABC component [K02753; EC 2.7.1.-]
  yfeV (Pvag_3552): PTS system, IIBC component, putative [K11192; EC 2.7.1.192]
  mtlA (Pvag_3337): PTS system, mannitol-specific IIABC component [K02800; EC 2.7.1.197]
  manX (Pvag_1592): PTS system, mannose-specific IIAB component [K02794; EC 2.7.1.191]
  manY (Pvag_1593): Mannose permease IIC component [K02795]
  manZ (Pvag_1594): Mannose permease IID component [K02796]
  srlB1 (Pvag_pPag20074): Glucitol/sorbitol-specific phosphotransferase enzyme IIA component [K02781; EC 2.7.1.198]
  srlB3 (Pvag_pPag20101): Glucitol/sorbitol-specific phosphotransferase enzyme IIA component [K02781; EC 2.7.1.198]
  srlE1 (Pvag_pPag20073): PTS system, glucitol/sorbitol-specific IIBC component [K02782; EC 2.7.1.198]
  srlE3 (Pvag_pPag20102): PTS system, glucitol/sorbitol-specific IIBC component [K02782; EC 2.7.1.198]
  srlA1 (Pvag_pPag20072): PTS system, glucitol/sorbitol-specific IIC component 2 [K02783]
  srlA3 (Pvag_pPag20103): PTS system, glucitol/sorbitol-specific IIC component 2 [K02783]
  ptxa1 (Pvag_1295): PTS system, IIA component [K02821; EC 2.7.1.194]
  ptxA (Pvag_pPag30336): putative PEP-dependent phosphotransferase system component II A [K02821; EC 2.7.1.194]
  ptxB (Pvag_1291): putative sugar phosphotransferase component IIB [K02822; EC 2.7.1.194]
  ptxB (Pvag_pPag30337): putative PEP-dependent phosphotransferase system component IIB [K02822; EC 2.7.1.194]
  ptxc1 (Pvag_1292): PTS permease IIC component [K03475]
  ptxC (Pvag_pPag30338): Putative PEP-dependent phosphotransferase system IIC component [K03475]
  fruB (Pvag_2043): PTS system, fructose-specific IIA/fpr component [K11183; EC 2.7.1.202]
  fruA (Pvag_2041): PTS system, fructose-specific IIBC component [K02770; EC 2.7.1.202]
  ptxBC (Pvag_3766): PTS system, IIBC component [K02770; EC 2.7.1.202]
  ptxa3 (Pvag_3767): PTS system, IIA component [K02768; EC 2.7.1.202]
  fruK (Pvag_2042): fructose-1-phosphate kinase [K00882; EC 2.7.1.56]
  ptsP (Pvag_2502): phosphoenolpyruvate-protein phosphotransferase [K08484; EC 2.7.3.9]
  ptsO (Pvag_3630): Phosphocarrier protein NPr (Nitrogen-related HPr) [K08485]
  ptsN (Pvag_3632): nitrogen regulatory IIA protein [K02806; EC 2.7.1.-]
